Pathway: Degradation of flavonoids - Bacteroides ovatus
KEGG pathway boa00946
Organism: Bacteroides ovatus (Prokaryotes > Bacteria > Bacteroidota > Bacteroides)
Genes are placed on KEGG's reference pathway by orthology. The organism may not use every step.
Class: Metabolism > Biosynthesis of other secondary metabolites

[Reactions]
* Daidzin => Daidzein. Daidzin + H2O <=> Daidzein + beta-D-Glucose (R13051, EC 3.2.1.21). Catalysed by beta-glucosidase: bglX_1 (Bovatus_01321), bglB_1 (Bovatus_01536), bglX_2 (Bovatus_02432), bglX_3 (Bovatus_02460), xyl3A_1 (Bovatus_02536), bglB_2 (Bovatus_02941), bglX_4 (Bovatus_02942), bglB_3 (Bovatus_03064), bglX_5 (Bovatus_03075), bglX_6 (Bovatus_03146), bglX_7 (Bovatus_03153), bglX_8 (Bovatus_03159), bglX_9 (Bovatus_03167), bglB_4 (Bovatus_03424), bglX_10 (Bovatus_03683), bglB_5 (Bovatus_03700), xyl3A_2 (Bovatus_03716), xyl3A_3 (Bovatus_04381), bglX_11 (Bovatus_04948).
* Genistin => Genistein. Genistin + H2O <=> Genistein + beta-D-Glucose (R13052, EC 3.2.1.21). Catalysed by beta-glucosidase: bglX_1, bglB_1, bglX_2, bglX_3, xyl3A_1, bglB_2, bglX_4, bglB_3, bglX_5, bglX_6, bglX_7, bglX_8, bglX_9, bglB_4, bglX_10, bglB_5, xyl3A_2, xyl3A_3, bglX_11.
* Rutin => Isoquercitrin. Rutin + H2O <=> Isoquercitrin + beta-L-Rhamnose (R13063, EC 3.2.1.40). Catalysed by alpha-L-rhamnosidase: Bovatus_00595, nanB (Bovatus_00599), Bovatus_02291, Bovatus_03057, Bovatus_03221, Bovatus_03384, Bovatus_04332.
* Isoquercitrin => Quercetin. Isoquercitrin + H2O <=> Quercetin + beta-D-Glucose (R13065, EC 3.2.1.21). Catalysed by beta-glucosidase: bglX_1, bglB_1, bglX_2, bglX_3, xyl3A_1, bglB_2, bglX_4, bglB_3, bglX_5, bglX_6, bglX_7, bglX_8, bglX_9, bglB_4, bglX_10, bglB_5, xyl3A_2, xyl3A_3, bglX_11.
* Naringin => Naringenin 7-O-beta-D-glucoside. Naringin + H2O <=> Naringenin 7-O-beta-D-glucoside + beta-L-Rhamnose (R13064, EC 3.2.1.40). Catalysed by alpha-L-rhamnosidase: Bovatus_00595, nanB, Bovatus_02291, Bovatus_03057, Bovatus_03221, Bovatus_03384, Bovatus_04332.
* Naringenin 7-O-beta-D-glucoside => Naringenin. Naringenin 7-O-beta-D-glucoside + H2O <=> Naringenin + beta-D-Glucose (R13081, EC 3.2.1.21). Catalysed by beta-glucosidase: bglX_1, bglB_1, bglX_2, bglX_3, xyl3A_1, bglB_2, bglX_4, bglB_3, bglX_5, bglX_6, bglX_7, bglX_8, bglX_9, bglB_4, bglX_10, bglB_5, xyl3A_2, xyl3A_3, bglX_11.
